Organism: Klebsiella indica. Proteins placed by automatic annotation (unreviewed entries).

Sub-pathway: xanthine from guanine
Step 1 of 1: guanine deaminase (EC 3.5.4.3). Genes: guaD (FE839_10475, A0A5R9LIK1), guaD (FE839_07905, A0A5R9LK38)
  guanine + H2O + H(+) = xanthine + NH4(+) [RHEA:14665]

Pathway: guanine degradation (purine metabolism) in Klebsiella indica.
